Organism: Gilliamella apicola. Proteins placed by automatic annotation (unreviewed entries).

Sub-pathway: formate from pyruvate
Step 1 of 1: formate C-acetyltransferase (EC 2.3.1.54). Genes: pflB (DKK70_03295, A0A2V4E479)
  formate + acetyl-CoA = pyruvate + CoA [RHEA:11844]

Pathway: pyruvate fermentation (fermentation) in Gilliamella apicola.
